EMBL GEMs Pedosphaera parvula Ellin514: Threonine and Lysine Metabolism
Organism: Pedosphaera parvula Ellin514
10 reactions and 12 genes.
The model file names no subsystems; reactions are grouped by the subsystem or pathway that their identifiers have in BiGG, VMH, KEGG or MetaCyc, so a group may be only a fragment of its pathway.

reaction | equation | compartment | EC | gene rule | PMID
ASPK: Aspartate kinase | L-Aspartate + ATP <=> 4-Phospho-L-aspartate + ADP | cytosol | 2.7.2.4 | WP_007413015.1 | -
ASAD: Aspartate-semialdehyde dehydrogenase | L-Aspartate 4-semialdehyde + NADP+ + Phosphate <=> 4-Phospho-L-aspartate + H+ + NADPH | cytosol | 1.2.1.11 | WP_007417463.1 | -
ATHRDHr: L-allo-threonine dehydrogenase | L-Allo-threonine + NADP+ <=> L-2-Amino-3-oxobutanoate + H+ + NADPH | cytosol | 1.1.1.381 | WP_007416576.1 | -
DAPE: Diaminopimelate epimerase | LL-2,6-Diaminoheptanedioate <=> Meso-2,6-Diaminoheptanedioate | cytosol | 5.1.1.7 | WP_007418742.1 | -
DAPDC: Diaminopimelate decarboxylase | Meso-2,6-Diaminoheptanedioate + H+ => CO2 + L-Lysine | cytosol | 4.1.1.20 | WP_007417894.1 | -
HSDy: Homoserine dehydrogenase (NADPH) | L-Homoserine + NADP+ <=> L-Aspartate 4-semialdehyde + H+ + NADPH | cytosol | 1.1.1.3 | WP_007413012.1 | -
DHDPS: Dihydrodipicolinate synthase | L-Aspartate 4-semialdehyde + Pyruvate => 2,3-Dihydrodipicolinate + H+ + 2 H2O | cytosol | - | WP_040550871.1 | -
DHDPRy: Dihydrodipicolinate reductase (NADPH) | 2,3-Dihydrodipicolinate + H+ + NADPH => NADP+ + 2,3,4,5-Tetrahydrodipicolinate | cytosol | 1.3.1.26 | WP_007418740.1 | -
SDPTA: Succinyldiaminopimelate transaminase | 2-Oxoglutarate + N-Succinyl-LL-2,6-diaminoheptanedioate <=> L-Glutamate + N-Succinyl-2-L-amino-6-oxoheptanedioate | cytosol | 2.6.1.17 | WP_007413777.1 or WP_007417934.1 or WP_007418607.1 | -
THRS: Threonine synthase | H2O + O-Phospho-L-homoserine => Phosphate + L-Threonine | cytosol | 4.2.3.1 | WP_007416912.1 | -

Genes: WP_007417463.1, WP_007413015.1, WP_007416576.1, WP_007417894.1, WP_007418742.1, WP_007418740.1, WP_040550871.1, WP_007413012.1, WP_007413777.1, WP_007417934.1, WP_007418607.1, WP_007416912.1